L-proline biosynthesis in Acetonema longum DSM 6540

Class: Amino-acid biosynthesis. Proteins placed by automatic annotation (unreviewed entries).

Sub-pathway: L-glutamate 5-semialdehyde from L-glutamate
Step 1 of 2: glutamate 5-kinase (EC 2.7.2.11). Genes: proB (ALO_06928, F7NH42), proB (ALO_08048, F7NHR2)
  L-glutamate + ATP = L-glutamyl 5-phosphate + ADP [RHEA:14877]
Step 2 of 2: glutamate-5-semialdehyde dehydrogenase (EC 1.2.1.41). Genes: proA (ALO_08053, F7NHR3)
  L-glutamate 5-semialdehyde + phosphate + NADP(+) = L-glutamyl 5-phosphate + NADPH + H(+) [RHEA:19541]

Sub-pathway: L-proline from L-glutamate 5-semialdehyde
Step 1 of 1: pyrroline-5-carboxylate reductase (EC 1.5.1.2). Genes: proC (ALO_14442, F7NLB6)
  L-proline + NAD(+) = (S)-1-pyrroline-5-carboxylate + NADH + 2 H(+) [RHEA:14105]
  L-proline + NADP(+) = (S)-1-pyrroline-5-carboxylate + NADPH + 2 H(+) [RHEA:14109]

Not placed at a step:
Member: acetylornithine transaminase (EC 2.6.1.11). Genes: argD (ALO_03381, F7NF51)
  N(2)-acetyl-L-ornithine + 2-oxoglutarate = N-acetyl-L-glutamate 5-semialdehyde + L-glutamate [RHEA:18049]
